Organism: Brassica oleracea
Source: MapMan bin assignment (PLAZA 5.0)

Genes assigned to this bin (4):
BolC1t02213H BolC3t14076H BolC8t48673H BolC9t57453H

MapMan bin: Cell cycle organisation > cytokinesis > phragmoplast microtubule organization > microtubule-associated protein (MAP65-2)
Identifier: 13.4.3.6
Parent bin: Cell cycle organisation > cytokinesis > phragmoplast microtubule organization
